Metabolic network metatlas_HumanGEM of Homo sapiens (Human): one group of reactions.

- (MAR11128): arginine + phenylalanine + proline <=> 2 H2O + Phenylalanyl-Prolyl-Arginine [cytoplasm]
- (MAR12390): H+ + NADPH + O2 + Gliclazide => H2O + NADP+ + 4-beta-OH-gliclazide [endoplasmic reticulum]
- (MAR01358): arachidonate + O2- => 9-peroxy-(5Z,7E,11Z,14Z)-eicosatetraenoate + H+ [cytoplasm]
- (MAR09509): G(5)pppR-RNA + SAM <=> m7G(5')pppR-RNA + SAH [cytoplasm]. Genes: RNMT
- (MAR08582): H2O + maltose => 2 fructose [cytoplasm]. Genes: AMY1 or AMY2B or AMY2A or AMY1B or AMY1C or LYZL1
- (MAR02733): (11Z,14Z,17Z)-eicosatrienoylcarnitine + CoA <=> (11Z,14Z,17Z)-eicosatrienoyl-CoA + L-carnitine [cytoplasm]. Genes: CPT1C or CPT1A or CPT1B
- (MAR03933): formylglutathione + H+ + NADH <=> hydroxymethylglutathione + NAD+ [cytoplasm]. Genes: ADH5
- (MAR03037): CoA + O-propanoylcarnitine <=> L-carnitine + propanoyl-CoA [peroxisome]. Genes: CRAT
- (MAR02247): (2E)-tridecenoyl-[ACP] + H+ + NADPH => NADP+ + tridecanoyl-[ACP] [cytoplasm]. Genes: FASN
- (MAR11076): glutamine + histidine + methionine <=> 2 H2O + Histidyl-Methionyl-Glutamine [cytoplasm]
- (MAR07959): testosterone + UDP-glucuronate => testosterone glucuronide + UDP [endoplasmic reticulum]. Genes: UGT1A10 or UGT1A1 or UGT1A8 or UGT2B7 or UGT2B17 or UGT2B28
- (MAR04680): 2-deoxy-D-ribose-1-phosphate + uracil <=> deoxyuridine + Pi [cytoplasm]. Genes: UPP2 or UPP1
- (MAR01177): 8(R)-hydroxy-hexadeca-(2E,6E,10Z)-trienoate + H2O => 3(S),8(R)-dihydroxy-(6E,10Z)-hexadecadienoate [mitochondrion]. Genes: HADHA and ECHS1 and EHHADH
- (MAR08523): H2O + PC-LD pool => choline + H+ + phosphatidate-LD-PC pool [Golgi apparatus]. Genes: PLD1 or PLD2 or PLD3 or PLD4
- (MAR01810): 5beta-cholestan-3alpha,7alpha,12alpha-triol + H+ + NADPH + O2 => 5beta-cholestane-3alpha,7alpha,12alpha,25-tetrol + H2O + NADP+ [endoplasmic reticulum]. Genes: CYP3A4
- (MAR02739): 10,13,16,19-docosatetraenoylcarnitine + CoA <=> 10,13,16,19-docosatetraenoyl-CoA + L-carnitine [cytoplasm]. Genes: CPT1C or CPT1A or CPT1B
- (MAR03585): cholesterol-ester-12,15,18,21-tetracosa + H2O => 12,15,18,21-tetracosatetraenoic acid + cholesterol + H+ [lysosome]. Genes: CEL or LIPA
- (MAR03715): cholesterol-ester-trico + H2O => cholesterol + H+ + tricosanoic acid [endoplasmic reticulum]. Genes: CEL or LIPA
- (MAR02044): 2-hydroxy-3-methoxy-17beta-estradiol + H+ + SAH <=> 2-hydroxyestradiol-17beta + SAM [cytoplasm]. Genes: COMT or TOMT or LRRC51
- (MAR07582): H2O + PA6 => 6-deoxy-L-galactose + de-Fuc form of PA6 [lysosome]. Genes: FUCA2 or FUCA1
- (MAR06437): CoA + FAD + H2O + NAD+ + Trans5,8Tetradecadienoyl Coenzyme A => acetyl-CoA + FADH2 + H+ + NADH + Trans3,6Dodecadienoyl Coenzyme A [mitochondrion]. Genes: ACADVL and HADHA and HADHB
- (MAR06561): 1D-myo-inositol-1,4-bisphosphate + H2O => 1D-myo-inositol-4-phosphate + Pi [cytoplasm]. Genes: INPP1
- (MAR03898): 15(S)-HEPE + H2O <=> 15(S)-HPETE [cytoplasm]
- (MAR00986): arachidonate + O2 => 15(S)-HPETE [endoplasmic reticulum]. Genes: ALOX15 or ALOX15B
- (MAR02724): (5Z,8Z,11Z,14Z,17Z)-eicosapentaenoylcarnitine + CoA <=> (5Z,8Z,11Z,14Z,17Z)-eicosapentaenoyl-CoA + L-carnitine [mitochondrion]. Genes: CPT2 or CRAT
- (MAR05325): CoA + FAD + H2O + NAD+ + palmitoyl-CoA => acetyl-CoA + FADH2 + H+ + myristoyl-CoA + NADH [mitochondrion]. Genes: ACADVL and HADHA and HADHB
- (MAR00842): GD3 + UDP-N-acetyl-D-galactosamine => GD2 + H+ + UDP [cytoplasm]. Genes: B4GALNT1
- (MAR09560): 2-aminoethylphosphonate + CTP + H+ => CMP-2-aminoethylphosphonate + PPi [cytoplasm]. Genes: PCYT2
- (MAR11015): asparagine + threonine + tyrosine <=> 2 H2O + Asparaginyl-Tyrosyl-Threonine [cytoplasm]
- (MAR03827): AKG + aspartate <=> glutamate + OAA [mitochondrion]. Genes: GOT2
- (MAR09818): 165 ATP + 330 H2O + mitothioredoxin => 165 ADP + 11 alanine + 9 arginine + 4 asparagine + 12 aspartate + 3 cysteine + 6 glutamate + 10 glutamine + 10 glycine + 163 H+ + 3 histidine + 9 isoleucine + 15 leucine + 11 lysine + 4 methionine + 6 phenylalanine + 165 Pi + 12 proline + 8 serine + 12 threonine + 2 tryptophan + 2 tyrosine + 17 valine [cytoplasm]
- (MAR06847): CoA + Succinyl Carnitine <=> L-carnitine + succinyl-CoA [peroxisome]. Genes: CROT
- (MAR03782): 2-methylbutyryl-CoA + glycine <=> 2-methylbutyrylglycine + CoA + H+ [mitochondrion]. Genes: GLYATL1 or GLYAT or GLYATL2
- (MAR11174): glutamate + leucine + tryptophan <=> 2 H2O + Tryptophanyl-Glutamyl-Leucine [cytoplasm]
- (MAR01218): 8(S)-hydroxy-hexadeca-(2E,4E,6E,10Z)-tetraenoate + H+ + NADPH => 8(S)-hydroxy-hexadeca-(2E,6E,10Z)-trienoate + NADP+ [mitochondrion]. Genes: DECR2 or DECR1
- (MAR02229): 3-oxopentanoyl-[ACP] + H+ + NADPH => 3-hydroxypentanoyl-[ACP] + NADP+ [cytoplasm]. Genes: FASN
- (MAR02578): 15(R)-HEPE + O2 => 5(S),6(S)-epoxy-15(R)-HEPE + H2O [peroxisome]. Genes: ALOX5
- (MAR00490): (7Z)-tetradecenoyl-CoA + sn-glycerol-3-phosphate => 1-acylglycerol-3P-7-tetrade + CoA [cytoplasm]. Genes: GPAT2 or GPAT3 or GPAM or GPAT4
- (MAR04551): 2 formyl-N-acetyl-5-methoxykynurenamine + H2O2 => CO2 + formate + H+ + 2 N-acetyl-5-methoxykynuramine [cytoplasm]
- (MAR12254): hyodeoxycholate + UDP-glucuronate => H+ + UDP + Hyodeoxycholic acid-24glucuronide, HDCA-24G [cytoplasm]. Genes: UGT2A1 or UGT1A3 or UGT2A3
- (MAR03744): AKG + valine => 3-methyl-2-oxobutyrate + glutamate [mitochondrion]. Genes: BCAT2
- (MAR07480): keratan sulfate II (core 4-linked), biosynthesis, precursor 9 + UDP-galactose => H+ + keratan sulfate II (core 4-linked), biosynthesis, precursor 10 + UDP [Golgi apparatus]. Genes: B4GALT1 or B4GALT2 or B4GALT3 or B4GALT5
- (MAR00259): AMP + cis-vaccenoyl-CoA + PPi <=> ATP + cis-vaccenic acid + CoA [cytoplasm]. Genes: SLC27A2 or ACSL1 or ACSBG1 or ACSBG2 or ACSL3 or ACSL4 or ACSL5 or ACSL6 or MEIKIN
- (MAR04375): DHAP + GAP <=> fructose-1,6-bisphosphate [cytoplasm]. Genes: ALDOA or ALDOB or ALDOC or LOC112694756
- (MAR08605): H2O + N4-acetylaminobutanal + NAD+ => 4-acetamidobutanoate + 2 H+ + NADH [cytoplasm]. Genes: ALDH1B1 or ALDH3A2 or ALDH7A1 or ALDH9A1 or ALDH2
- (MAR06901): farnesyl-PP + 7 isopentenyl-pPP => all-trans-decaprenyl-diphosphate + 7 PPi [cytoplasm]. Genes: PDSS2 or PDSS1
- (MAR06955): 1-pyrroline + H2O <=> 4-aminobutanal [mitochondrion]
- (MAR03343): H2O + trans,cis-octadeca-2,9-dienoyl-CoA => (S)-3-hydroxyoleyleoyl-CoA [peroxisome]. Genes: HADHA and EHHADH and ECI1 and ECI2
- (MAR00350): H2O + linolenoyl-CoA => CoA + H+ + linolenate [cytoplasm]. Genes: ACOT1 or ACOT2 or ACOT4 or ACOT6 or BAAT or ACOT7
- (MAR06395): ascorbate + 2 Fe3+ => dehydroascorbic acid + 2 Fe2+ + 2 H+ [extracellular region]. Genes: CYBRD1
- (MAR06980): 3-hydroxy-N6,N6,N6-trimethyl-L-lysine + H+ => 4-trimethylammoniobutanal + glycine [cytoplasm]. Genes: SHMT2
- (MAR04193): CDP + H+ + PEP => CTP + pyruvate [cytoplasm]. Genes: PKM or PKLR
- (MAR04731): (R)-4-phosphopantothenoyl-cysteine + ADP + H+ <=> ATP + N-pantothenoylcysteine [mitochondrion]. Genes: PANK1 or PANK2 or PANK3 or PANK4
- (MAR08470): CDP + dADP <=> CMP + dATP [nucleus]. Genes: CMPK1
- (MAR04480): ADP + dADP <=> ATP + dAMP [cytoplasm]. Genes: AK1 or AK2 or AK4 or AK5 or AK7 or ACADM or AK6 or ACAD8 or ACAD9 or ACADVL or ACOX3 or AK3 or AK8 or AK9
- (MAR04603): 2-deoxy-D-ribose-1-phosphate + guanine <=> deoxyguanosine + Pi [cytoplasm]. Genes: PNP or TYMP
- (MAR08380): H2O + N-acetyl-D-glucosaminylphosphatidylinositol => 6-(alpha-D-glucosaminyl)-1-phosphatidyl-1D-myo-inositol + acetate [cytoplasm]. Genes: PIGL
- (MAR00197): H2O + myristoyl-CoA => CoA + H+ + myristic acid [cytoplasm]. Genes: ACOT1 or ACOT2 or ACOT4 or ACOT6 or BAAT or ACOT7
- (MAR03997): O2 + Cis-6-Dodecenoyl Coenzyme A => H2O2 + trans,cis-lauro-2,6-dienoyl-CoA [mitochondrion]. Genes: ACOX1
- (MAR08443): ADP-glucose + H2O => AMP + glucose-1-phosphate + 2 H+ [cytoplasm]. Genes: ADPRM or NUDT5 or NUDT9
- (MAR01244): 20-COOH-10,11-dihydro-LTB4 + NADP+ => 20-COOH-LTB4 + H+ + NADPH [cytoplasm]. Genes: CBR1 or CBR3 or DHRS4
- (MAR07717): H2O + UMP => Pi + uridine [mitochondrion]. Genes: NT5C or NT5M or NT5C1A or NT5C1B or NT5C3A or NT5C3B or NT5C2 or NT5E or NT5C1B-RDH14
- (MAR08399): emem2gacpail heparan sulfate + PE-LD pool => 1,2-diacylglycerol-LD-PE pool + gpi heparan sulfate [endoplasmic reticulum]. Genes: PIGN
- (MAR06777): H2O + Suberyl Coenzyme A => CoA + H+ + Suberic Acid [peroxisome]. Genes: ACOT8
- (MAR00755): 6 CoA + 6 FAD + 6 H2O + 6 NAD+ + pentadecanoyl-CoA => 6 acetyl-CoA + 6 FADH2 + 6 H+ + 6 NADH + propanoyl-CoA [mitochondrion]. Genes: ACADM or ACADS
- (MAR05427): behenic acid + NADPH + O2 => H2O + NADP+ + W-Hydroxydocosanoicacid [endoplasmic reticulum]. Genes: CYP4F2 and CYP4F3
- (MAR00385): 13,16,19-docosatrienoic acid + ATP + CoA <=> 13,16,19-docosatrienoyl-CoA + AMP + PPi [cytoplasm]. Genes: SLC27A2 or ACSL1 or ACSBG1 or ACSBG2 or ACSL3 or ACSL4 or ACSL5 or ACSL6 or MEIKIN
- (MAR03134): H+ + NADPH + O2 + Diazepam => formaldehyde + H2O + NADP+ + Nordazepam [endoplasmic reticulum]. Genes: CYP3A4
- (MAR07263): CTP + dolichol => CDP + dolichyl-phosphate + H+ [cytoplasm]. Genes: DOLK
- (MAR04257): ATP + H+ + nicotinate ribonucleotide <=> deamido-NAD + PPi [cytoplasm]. Genes: NMNAT1 or NMNAT2 or NMNAT3
- (MAR08640): DNA + se-adenosylselenomethionine => DNA-5-methylcytosine + H+ + se-adenosyl-L-selenohomocysteine [nucleus]. Genes: DNMT3A or (DNMT3B and DNMT1) or DNMT3L or TRDMT1
- (MAR04212): H+ + ornithine => CO2 + putrescine [cytoplasm]. Genes: ODC1
- (MAR02356): H+ + NADPH + trans,cis-2,11-docosadienoyl-CoA => (11Z)-docosenoyl-CoA + NADP+ [cytoplasm]. Genes: TECRL or TECR
- (MAR05270): apoC3 + 98 ATP + 196 H2O => 98 ADP + 15 alanine + 4 arginine + 7 aspartate + 5 glutamate + 6 glutamine + 3 glycine + 100 H+ + histidine + 11 leucine + 6 lysine + 3 methionine + 4 phenylalanine + 98 Pi + 3 proline + 12 serine + 5 threonine + 3 tryptophan + 2 tyrosine + 9 valine [cytoplasm]
- (MAR03887): 5-oxo-12-HETE + H+ + NADPH <=> leukotriene B4 + NADP+ [mitochondrion]. Genes: DHRS4
- (MAR02790): CoA + tridecanoylcarnitine <=> L-carnitine + tridecanoyl-CoA [endoplasmic reticulum]. Genes: CRAT
- (MAR07968): estrone + H+ + NADH => estradiol-17beta + NAD+ [endoplasmic reticulum]. Genes: HSD17B11 or HSD17B8 or HSD17B6 or HSD17B12 or HSD17B1 or HSD17B2 or HSD17B7
- (MAR03286): 3(S)-hydroxy-(5Z,8Z)-tetradecadienoyl-CoA + NAD+ => 3-oxo-cis,cis-5,8-tetradecadienoyl-CoA + H+ + NADH [mitochondrion]. Genes: HADHA and HSD17B10 and HADH
- (MAR00944): arachidonate + FADH2 + O2 => 5,6-EET + FAD + H2O [endoplasmic reticulum]. Genes: CYP2C9 or CYP2E1 or CYP3A7 or CYP19A1 or CYP1A1 or CYP1A2 or CYP1B1 or CYP2A6 or CYP2A7 or CYP2A13 or CYP2B6 or CYP2C8 or CYP2C18 or CYP2C19 or CYP2D6 or CYP2F1 or CYP2J2 or CYP2S1 or CYP2U1 or CYP3A43 or CYP3A4 or CYP3A5 or CYP4B1 or CYP4F8 or CYP4F11 or CYP4F12 or CYP4X1 or CYP4Z1 or CYP3A7-CYP3A51P
- (MAR06838): PAPS + reverse triiodthyronine => 3,5,3-triiodothyronine-4-sulfate + H+ + PAP [cytoplasm]. Genes: SULT1B1 or SULT1C2
- (MAR04621): thioredoxin + UDP => dUDP + H2O + oxidized thioredoxin [cytoplasm]. Genes: (RRM1 and RRM2B and RRM2 and TXN2) or (RRM1 and RRM2B and RRM2 and TXN)
- (MAR01249): 20-CoA-20-oxo-LTB4 + AMP + PPi <=> 20-COOH-LTB4 + ATP + CoA [mitochondrion]. Genes: SLC27A2 or ACSL1 or ACSBG1 or ACSBG2 or ACSL3 or ACSL4 or ACSL5 or ACSL6 or MEIKIN
- (MAR01333): H2O + prostaglandin J2 <=> prostaglandin D2 [endoplasmic reticulum]
- (MAR07910): 10-formyl-THF-glu(5) + ATP + glutamate => 10-formyl-THF-glu(6) + ADP + H+ + Pi [cytoplasm]. Genes: FPGS
- (MAR04071): H2O2 + pyridoxal <=> O2 + pyridoxine [cytoplasm]. Genes: PNPO
- (MAR02365): (8Z,11Z)-eicosadienoyl-CoA + H+ + NADPH + O2 => (5Z,8Z,11Z)-eicosatrienoyl-CoA + 2 H2O + NADP+ [cytoplasm]. Genes: FADS2 or FADS3 or FADS1
- (MAR01289): 20-oxo-LTE4 + H2O + NAD+ => 20-COOH-LTE4 + 2 H+ + NADH [peroxisome]. Genes: ALDH1B1 or ALDH3A2 or ALDH7A1 or ALDH9A1 or ALDH2
- (MAR06785): 4-coumaroyl-CoA + CoA + H2O + NAD+ => 4-hydroxybenzoyl-CoA + acetyl-CoA + H+ + NADH [cytoplasm]
- (MAR07706): glycolate + O2 => glyoxalate + H2O2 [peroxisome]. Genes: HAO1 or HAO2
- (MAR01667): choloyl-CoA + taurine => CoA + taurocholate [peroxisome]. Genes: BAAT
- (MAR12322): 13-O-desmethyl tacrolimus, 13-DMT or M-I + H+ + SAH => 13,15-O-didesmethyl tacrolimus + SAM [endoplasmic reticulum]
- (MAR01988): 17alpha-hydroxyprogesterone + H+ + NADPH + O2 => 11-deoxycortisol + H2O + NADP+ [cytoplasm]. Genes: CYP21A2
- (MAR08533): 2 2-carboxy-2,3-dihydro-5,6-dihydroxyindole + O2 => 2 H2O + 2 L-dopachrome [cytoplasm]. Genes: TYR
- (MAR08613): 2 aquacob(III)alamin + NADH => 2 cob(II)alamin + H+ + 2 H2O + NAD+ [cytoplasm]
- (MAR04526): H2O + UDP-N-acetylglucosamine => H+ + N-acetyl-D-mannosamine + UDP [cytoplasm]. Genes: GNE
- (MAR03928): H+ + mercaptopyruvate + sulfite => H2S2O3 + pyruvate [cytoplasm]. Genes: MPST or TST
- (MAR06589): 1-phosphatidyl-1D-myo-inositol-5-phosphate + ATP => 1-phosphatidyl-myo-inositol-3,5-bisphosphate + ADP + H+ [endoplasmic reticulum]. Genes: PIK3C3
- (MAR03089): 3-oxododecanoyl-CoA + CoA => acetyl-CoA + decanoyl-CoA [peroxisome]. Genes: MYO5B and ACAA1
- (MAR06684): 13-cis-retinoate + H+ + NADPH + O2 => 5,6-epoxy-13-cis-retinoate + H2O + NADP+ [endoplasmic reticulum]. Genes: CYP26B1
- (MAR04111): H+ + oxalosuccinate => AKG + CO2 [cytoplasm]. Genes: IDH1 or IDH2
- (MAR03680): (4Z,7Z,10Z,13Z,16Z)-docosapentaenoyl-CoA + cholesterol => cholesterol-ester-4,7,10,13,16-docosa + CoA [endoplasmic reticulum]. Genes: SOAT1 or SOAT2
- (MAR02573): 5(S),6(S)-epoxy-15(R)-HEPE + H2O => 15-epi-lipoxin A5 [endoplasmic reticulum]. Genes: EPHX1 or EPHX2
- (MAR02571): 15(R)-HEPE + H2O <=> 15(R)-HpEPE + 2 H+ [endoplasmic reticulum]
- (MAR04335): dihydrofolate + H+ + NADPH <=> NADP+ + THF [mitochondrion]. Genes: DHFR2 or DHFR
- (MAR03093): 3-oxodecanoyl-CoA + CoA => acetyl-CoA + octanoyl-CoA [peroxisome]. Genes: MYO5B and ACAA1
- (MAR02237): 3-oxononanoyl-[ACP] + H+ + NADPH => 3-hydroxynonanoyl-[ACP] + NADP+ [cytoplasm]. Genes: FASN
- (MAR08712): ATP + CoA + retinoate => AMP + PPi + retinoyl-CoA [cytoplasm]
- (MAR05181): FAD + H2O + myristoyl-CoA => (S)-3-hydroxytetradecanoyl-CoA + FADH2 [mitochondrion]. Genes: ACADVL and HADHA
- (MAR08371): H2O + mannose-6-phosphate + PEP => 3-deoxy-D-glycero-D-galacto-2-nonulosonic acid-9-phosphate + Pi [cytoplasm]. Genes: NANS
- (MAR00948): arachidonate + FADH2 + O2 => 8,9-EET + FAD + H2O [endoplasmic reticulum]. Genes: CYP2C9 or CYP2E1 or CYP3A7 or CYP19A1 or CYP1A1 or CYP1A2 or CYP1B1 or CYP2A6 or CYP2A7 or CYP2A13 or CYP2B6 or CYP2C8 or CYP2C18 or CYP2C19 or CYP2D6 or CYP2F1 or CYP2J2 or CYP2S1 or CYP2U1 or CYP3A43 or CYP3A4 or CYP3A5 or CYP4B1 or CYP4F8 or CYP4F11 or CYP4F12 or CYP4X1 or CYP4Z1 or CYP3A7-CYP3A51P
- (MAR11158): arginine + threonine + tyrosine <=> 2 H2O + Threonyl-Arginyl-Tyrosine [cytoplasm]
- (MAR06691): A2PE-H2 + H2O <=> APE + H+ + retinal [cytoplasm]
- (MAR06602): alloxan + 2 H+ + urea <=> H2O2 + urate [cytoplasm]. Genes: PRDX6 or EPX or LPO or PXDNL or PXDN
- (MAR08786): H2O + imidazole-4-acetaldehyde + NAD+ => 2 H+ + imidazole-4-acetate + NADH [mitochondrion]. Genes: ALDH1B1 or ALDH7A1 or ALDH2
- (MAR02589): 3,5-diiodo-L-thyronine + H+ + sulfate <=> 3,5-diiodo-L-thyronine-4-O-sulfate + H2O [endoplasmic reticulum]. Genes: STS
- (MAR00230): H2O + palmitoleoyl-CoA => CoA + H+ + palmitolate [cytoplasm]. Genes: ACOT1 or ACOT2 or ACOT4 or ACOT6 or BAAT or ACOT7
- (MAR06885): dopachrome-O-semiquinone + H+ + NADP+ <=> L-dopachrome + NADPH [cytoplasm]. Genes: CRYZ
- (MAR02031): 19-oxo-testosterone + NADPH + O2 => estradiol-17beta + formate + H2O + NADP+ [cytoplasm]. Genes: CYP2C9 or CYP2E1 or CYP3A7 or CYP19A1 or CYP1A1 or CYP1A2 or CYP1B1 or CYP2A6 or CYP2A7 or CYP2A13 or CYP2B6 or CYP2C8 or CYP2C18 or CYP2C19 or CYP2D6 or CYP2F1 or CYP2J2 or CYP2S1 or CYP2U1 or CYP3A43 or CYP3A4 or CYP3A5 or CYP4B1 or CYP4F8 or CYP4F11 or CYP4F12 or CYP4X1 or CYP4Z1 or CYP3A7-CYP3A51P
- (MAR07406): H2O + keratan sulfate I, degradation product 25 => keratan sulfate I, degradation product 26 + N-acetylglucosamine [lysosome]. Genes: HEXA or HEXB or HEXD
- (MAR03536): 3 24,25-dihydrolanosterol + CO2 <=> 2 H2O + 3 4,4-Dimethylcholesta-8(9),14-Dien-3Beta-Ol + 4 One Carbon Unit [cytoplasm]
- (MAR00498): 9-heptadecenoyl-CoA + sn-glycerol-3-phosphate => 1-acylglycerol-3P-9-heptade + CoA [cytoplasm]. Genes: GPAT2 or GPAT3 or GPAM or GPAT4
- (MAR02085): 4-hydroxyestrone-2-S-glutathione <=> estrone-3,4-quinone + GSH [endoplasmic reticulum]. Genes: GSTA1 or GSTA3 or GSTT2 or GSTA2 or GSTA4 or GSTA5 or GSTK1 or GSTM1 or GSTM2 or GSTM3 or GSTM4 or GSTM5 or GSTO1 or GSTO2 or GSTP1 or GSTT2B or HPGDS or GSTZ1 or MGST1 or MGST2 or MGST3
- (MAR08495): dGMP + H2O => deoxyguanosine + Pi [lysosome]. Genes: ACP2
- (MAR07518): chondroitin sulfate B - dermatan sulfate (IdoA2S-GalNAc4S), degradation product 3 + H2O => chondroitin sulfate A (GalNAc4S-GlcA), degradation product 3 + L-iduronic acid [lysosome]. Genes: IDUA
- (MAR11200): arginine + glutamate + tyrosine <=> 2 H2O + Tyrosyl-Arginyl-Glutamate [cytoplasm]
- (MAR02176): (2E)-tetradecenoyl-[ACP] + H+ + NADPH => NADP+ + tetradecanoyl-[ACP] [cytoplasm]. Genes: FASN
- (MAR00750): sphinganine + acyl-CoA pool => CoA + dihydroceramide pool + H+ [cytoplasm]. Genes: CERS1 or CERS2 or CERS3 or CERS4 or CERS5 or CERS6
- (MAR00043): 3-hydroxypropionyl-CoA + H2O => CoA + H+ + hydracrylate [cytoplasm]. Genes: HIBCH
- (MAR03819): 1-pyrroline-5-carboxylate + H+ + H2O <=> L-glutamate 5-semialdehyde [cytoplasm]. Genes: ALDH4A1
- (MAR05157): 249 ATP + 3 glycyl-tRNA(gly) + 250 H2O + 5 L-alanyl-tRNA(ala) + 4 L-arginyl-tRNA(arg) + L-asparaginyl-tRNA(asn) + 4 L-aspartyl-tRNA(asp) + 3 L-glutaminyl-tRNA(gln) + 8 L-glutamyl-tRNA(glu) + 4 L-isoleucyl-tRNA(ile) + 12 L-leucyl-tRNA(leu) + 9 L-lysyl-tRNA(lys) + 2 L-methionyl-tRNA(met) + 4 L-phenylalanyl-tRNA(phe) + 4 L-prolyl-tRNA(pro) + 9 L-seryl-tRNA(ser) + 3 L-threonyl-tRNA(thr) + L-tryptophanyl-tRNA(trp) + 7 L-valyl-tRNA(val) => 249 ADP + apoC1 + 333 H+ + 249 Pi + 5 tRNA(ala) + 4 tRNA(arg) + tRNA(asn) + 4 tRNA(asp) + 3 tRNA(gln) + 8 tRNA(glu) + 3 tRNA(gly) + 4 tRNA(ile) + 12 tRNA(leu) + 9 tRNA(lys) + 2 tRNA(met) + 4 tRNA(phe) + 4 tRNA(pro) + 9 tRNA(ser) + 3 tRNA(thr) + tRNA(trp) + 7 tRNA(val) [cytoplasm]. Genes: APOC1
- (MAR00320): (13Z)-docosenoyl-CoA + H2O => cis-erucic acid + CoA + H+ [cytoplasm]. Genes: ACOT1 or ACOT2 or ACOT4 or ACOT6 or BAAT or ACOT7
- (MAR08187): GT2 + UDP-galactose => GT1c + H+ + UDP [Golgi apparatus]. Genes: B3GALT4
- (MAR01165): 3(S),12(R)-dihydroxy-5-oxo-eicosa-(8E,10E,14Z)-trienoyl-CoA + NAD+ => 3,5-dioxo-12(R)-hydroxy-eicosa-(8E,10E,14Z)-trienoyl-CoA + H+ + NADH [mitochondrion]. Genes: HADHA and HSD17B10 and HADH
- (MAR02513): 3-keto-THA-CoA + CoA => (4Z,7Z,10Z,13Z,16Z,19Z)-docosahexaenoyl-CoA + acetyl-CoA [peroxisome]. Genes: MYO5B and ACAA1
- (MAR03840): 10,11-dihydro-12-epi-LTB4 + H+ + NADPH + O2 => 20-OH-10,11-dihydro-LTB4 + H2O + NADP+ [cytoplasm]
- (MAR12289): NADPH + O2 + taurochenodeoxycholate => H2O + NADP+ + Taurohyocholic acid; N-(3alpha,6alpha,7alpha-Trihydroxy-5beta-cholan-24-oyl)taurine [cytoplasm]. Genes: CYP3A4
- (MAR04177): CMP + H2O => cytidine + Pi [cytoplasm]. Genes: NT5C or NT5M or NT5C1A or NT5C1B or NT5C3A or NT5C3B or NT5C2 or NT5E or NT5C1B-RDH14 or ACP3 or RBAK
- (MAR01840): H+ + lithocholate + NADPH + O2 => 3alpha,12alpha-dihydroxy-5beta-cholanate + H2O + NADP+ [endoplasmic reticulum]. Genes: CYP8B1
- (MAR03073): 3-oxoeicosanoyl-CoA + CoA => acetyl-CoA + stearoyl-CoA [peroxisome]. Genes: MYO5B and ACAA1
- (MAR01749): 5beta-cholestan-3alpha,7alpha,24(S),27-tetrol + H+ + NADPH + O2 => 3alpha,7alpha,24(S)-trihydroxy-5beta-cholestan-27-al + 2 H2O + NADP+ [mitochondrion]. Genes: CYP27A1
- (MAR09525): arsenite + SAM <=> H+ + methylarsonate + SAH [cytoplasm]. Genes: AS3MT
- (MAR06396): dehydroascorbic acid + H+ + NADPH => ascorbate + NADP+ [cytoplasm]. Genes: GLRX or GLRX2
- (MAR08117): ATP + glutamate + hexaglutamyl-folate(THF) => ADP + H+ + heptaglutamyl-folate(THF) + Pi [mitochondrion]. Genes: FPGS
- (MAR08537): O2 + tetrahydrobiopterin + tyrosine => 4alpha-hydroxytetrahydrobiopterin + L-dopa [cytoplasm]. Genes: TH
- (MAR12038): GD1b + H2O => galactose + GD2 [lysosome]. Genes: GLB1
- (MAR01848): AMP + choloyl-CoA + PPi <=> ATP + cholate + CoA [endoplasmic reticulum]. Genes: SLC27A2 or SLC27A5
- (MAR07098): chloroacetyl chloride + H2O => chloride + chloroacetic acid + 2 H+ [cytoplasm]
- (MAR02755): arachidonyl-carnitine + CoA <=> arachidonyl-CoA + L-carnitine [cytoplasm]. Genes: CPT1C or CPT1A or CPT1B
- (MAR06758): dopamine + H2O + O2 => 3,4-dihydroxyphenylacetaldehyde + H+ + H2O2 + NH3 [cytoplasm]. Genes: MAOB or AOC1 or AOC2 or AOC3 or MAOA
- (MAR03748): 3-methyl-2-oxobutyrate + CoA + NAD+ => CO2 + isobutyryl-CoA + NADH [mitochondrion]. Genes: BCKDHA and BCKDHB and TMEM91
- (MAR07574): de-Fuc form of PA6 + H2O => [protein]-L-asparagine + de-Fuc form of PA6 (wo peptide linkage) [lysosome]. Genes: AGA
- (MAR08540): 5,6-dihydroxyindole-2-carboxylate + O2 + indole-5,6-quinone => H2O + eumelanin [cytoplasm]
- (MAR08472): CDP + dCDP <=> CMP + dCTP [nucleus]. Genes: CMPK1
- (MAR11171): 2 aspartate + tryptophan <=> 2 H2O + Tryptophanyl-Aspartyl-Aspartate [cytoplasm]
- (MAR12517): UDP-glucuronate + atorvastatin-lactone => H+ + UDP + atorvastatin-lactone-ether-glucuronide / G3 [endoplasmic reticulum]. Genes: UGT1A1 or UGT1A3 or UGT1A4 or UGT1A8 or UGT2B7
- (MAR04553): cyclic-3-hydroxymelatonin + H2O <=> hydroxide + melatonin radical [cytoplasm]
- (MAR03291): (5Z)-dodecenoyl-CoA + FAD <=> FADH2 + Trans,Cis-Dodeca-2,5-Dienoyl Coenzyme A [mitochondrion]. Genes: ACADM or ACOX1 or ACADSB or ACADL
- (MAR07461): H2O + keratan sulfate II (core 2-linked), degradation product 5 => galactose + keratan sulfate II (core 2-linked), degradation product 6 [lysosome]. Genes: GLB1 and GALNS and NEU1 and CTSA
- (MAR00180): AMP + decanoyl-CoA + PPi <=> ATP + CoA + decanoic acid [cytoplasm]. Genes: ACSM1 or ACSM2A or ACSM2B or ACSM3 or ACSM4 or ACSM5
- (MAR02973): AMP + docosanoyl-CoA + PPi <=> ATP + behenic acid + CoA [endoplasmic reticulum]. Genes: SLC27A2 or ACSL1 or ACSBG1 or ACSBG2 or ACSL3 or ACSL4 or ACSL5 or ACSL6 or MEIKIN
- (MAR12017): dopamine-O-quinone + H2O2 => H2O + 6-Hydroxydopamine-Quinone [cytoplasm]
- (MAR09934): 15-Keto-Prostaglandin F2A + H+ + NADH <=> NAD+ + prostaglandin F2alpha [cytoplasm]. Genes: HPGD
- (MAR02253): H2O + pentadecanoyl-[ACP] => [ACP] + H+ + pentadecylic acid [cytoplasm]. Genes: FASN or OLAH
- (MAR02267): H+ + heneicosanoyl-CoA + malonyl-CoA => 3-oxotricosanoyl-CoA + CO2 + CoA [cytoplasm]. Genes: ELOVL2 or ELOVL5 or ELOVL6 or ELOVL1 or ELOVL3 or ELOVL4 or ELOVL7
- (MAR04779): NAD+ + trans-4-hydroxy-L-proline => 2 H+ + L-1-pyrroline-3-hydroxy-5-carboxylate + NADH [mitochondrion]. Genes: LEFTY1 or PYCR1 or PYCR2 or PYCR3
- (MAR07536): chondroitin sulfate D (GlcNAc6S-GlcA2S), precursor 3 + UDP-N-acetylglucosamine => chondroitin sulfate D (GlcNAc6S-GlcA2S), precursor 4 + H+ + UDP [Golgi apparatus]. Genes: CSGALNACT1 or CSGALNACT2 or CHSY3 or CHSY1 or CHPF
- (MAR00084): glycine + Chenodeoxyglycocholoyl Coenzyme A => CoA + glycochenodeoxycholate [peroxisome]. Genes: BAAT
- (MAR07021): aflatoxin B1 + H+ + NADPH + O2 => aflatoxin B1-exo-8,9-epoxide + H2O + NADP+ [cytoplasm]. Genes: CYP2C9 or CYP3A7 or CYP1A1 or CYP1B1 or CYP2C8 or CYP2C18 or CYP2C19 or CYP3A43 or CYP3A4 or CYP3A5 or CYP3A7-CYP3A51P
- (MAR02430): H+ + NADPH + trans,cis,cis-2,11,14-eicosatrienoyl-CoA => (11Z,14Z)-eicosadienoyl-CoA + NADP+ [cytoplasm]. Genes: TECRL or TECR
- (MAR06676): 13-cis-retinal + H2O + NAD+ <=> 13-cis-retinoate + 2 H+ + NADH [endoplasmic reticulum]. Genes: ALDH1A1 or ALDH1A2
- (MAR04074): H2O + Dibenzo[A,L]Pyrene-11,12-Epoxide => Dibenzo[A,L]Pyrene-11,12-Diol [endoplasmic reticulum]. Genes: EPHX1
- (MAR03062): O2 + tetracosanoyl-CoA => (2E)-tetracosenoyl-CoA + H2O2 [peroxisome]. Genes: ACOX1 or ACOX3
- (MAR12071): GD1a + H2O => N-acetylneuraminate + Ganglioside Gm1 [extracellular region]. Genes: NEU3
- (MAR10097): ATP + CoA + omega-muricholic acid => AMP + PPi + omega-muricholoyl-CoA [cytoplasm]
- (MAR03086): lauroyl-CoA + O2 => (2E)-dodecenoyl-CoA + H2O2 [peroxisome]. Genes: ACOX1 or ACOX3
- (MAR08813): 1-phosphatidyl-1D-myo-inositol-3-phosphate + ATP => 1-phosphatidyl-1D-myo-inositol-3,4-bisphosphate + ADP + H+ [cytoplasm]. Genes: PIP5K1A or PIP5K1B or PIP5K1C or PIP5KL1
- (MAR07402): H2O + keratan sulfate I, degradation product 22 => keratan sulfate I, degradation product 23 + N-acetylglucosamine [lysosome]. Genes: HEXA or HEXB or HEXD
- (MAR04841): H+ + NADH + ribose <=> NAD+ + ribitol [cytoplasm]. Genes: ALDH1A3 or ALDH3A1 or ALDH3B1 or ALDH3B2
- (MAR06690): APE + H+ + H2O <=> PE-LD pool + retinal [cytoplasm]
- (MAR03673): cholesterol + linoleoyl-CoA => cholesterol-ester-lin + CoA [endoplasmic reticulum]. Genes: SOAT1 or SOAT2
- (MAR01068): 14,15-EET + ATP + CoA + 2 H2O + NAD+ + O2 => 12,13-epoxy-(6Z,9Z)-octadecadienoic acid + acetyl-CoA + AMP + H2O2 + NADH + PPi [cytoplasm]. Genes: SLC27A1 or SLC27A4 or SLC27A2 or ACOT1 or ACOT2 or ACOT4 or BAAT or ACOT7 or HSD17B10 or HADH or ACOX1 or ACOX3 or HADHA or HADHB or ECHS1 or ACAA1 or ACAA2 or SLC27A3 or ACSF3 or ACOT8 or ACSF2 or AASDH or AMACR or HSD17B4
- (MAR07088): 1,1-dichloroethylene + H+ + NADPH + O2 => 2,2-dichloroacetaldehyde + H2O + NADP+ [cytoplasm]. Genes: CYP2C9 or CYP3A7 or CYP1A1 or CYP1B1 or CYP2C8 or CYP2C18 or CYP2C19 or CYP3A43 or CYP3A4 or CYP3A5 or CYP3A7-CYP3A51P
- (MAR01032): 3 H+ + malonyl-CoA + 2 NADPH + palmitoyl-CoA => CO2 + CoA + H2O + 2 NADP+ + stearoyl-CoA [cytoplasm]
- (MAR02041): estrone + H+ + NADPH => estradiol-17beta + NADP+ [endoplasmic reticulum]. Genes: HSD17B11 or HSD17B8 or HSD17B6 or HSD17B12 or HSD17B1 or HSD17B2 or HSD17B7
- (MAR01042): H2O + hepoxilin B3 <=> trioxilin B3 [cytoplasm]
- (MAR03145): chloride + H+ + H2O2 <=> H2O + hypochlorite [nucleus]. Genes: MPO
- (MAR00920): ceramide pool + UDP-galactose => D-galactosyl-N-acylsphingosine + H+ + UDP [Golgi apparatus]. Genes: UGT8
- (MAR06888): L-dopachrome => 5,6-dihydroxyindole-2-carboxylate [cytoplasm]. Genes: DCT
- (MAR02113): 17beta-estradiol-2,3-quinone + GSH <=> 2-hydroxy-17beta-estradiol-1-S-glutathione [peroxisome]. Genes: GSTA1 or GSTA3 or GSTT2 or GSTA2 or GSTA4 or GSTA5 or GSTK1 or GSTM1 or GSTM2 or GSTM3 or GSTM4 or GSTM5 or GSTO1 or GSTO2 or GSTP1 or GSTT2B or HPGDS or GSTZ1 or MGST1 or MGST2 or MGST3
- (MAR07450): keratan sulfate II biosynthesis, precursor 8 + PAPS => H+ + keratan sulfate II biosynthesis, precursor 9 + PAP [Golgi apparatus]. Genes: CHST2 or CHST4 or CHST5 or CHST6
- (MAR00977): (9Z,12Z,15Z,18Z)-tetracosatetraenoyl-CoA + CoA + H2O + NAD+ + O2 => (7Z,10Z,13Z,16Z)-docosatetraenoyl-CoA + acetyl-CoA + H+ + H2O2 + NADH [peroxisome]. Genes: (ACOX1 and HSD17B4 and ACAA1) or (ACOX1 and EHHADH and ACAA1)
- (MAR02133): 23S,25,26-trihydroxyvitamin D3 + O2 => 25-hydroxyvitamin D3-26,23-lactol + H2O2 [cytoplasm]. Genes: COQ6 or CYP2E1 or CYP4V2
- (MAR06660): 9-cis-retinoate <=> retinoate [endoplasmic reticulum]
- (MAR03600): 5-alpha-dihydrotestosterone + H+ + sulfate <=> 5alpha-dihydrotestosterone-sulfate + H2O [lysosome]. Genes: STS
- (MAR08522): 1-radyl-2-acyl-sn-glycero-3-phosphocholine + H2O => 1-alkyl-2-lysoglycerol-3-phosphocholine + H+ + fatty acid pool [cytoplasm]
- (MAR01606): PE-LD pool + 3 SAM => 3 H+ + PC-LD pool + 3 SAH [endoplasmic reticulum]. Genes: PEMT
- (MAR06984): procollagen-5-hydroxy-L-lysine + UDP-galactose => 5-(D-galactosyloxy)-L-lysine-procollagen + H+ + UDP [cytoplasm]. Genes: COLGALT1 or COLGALT2 or PLOD3
- (MAR06400): 5 H+ + 7 NADPH + octanoyl-[ACP] + 2 PAPS + 2 SAM => 2 5-deoxyadenosine + 6 H2O + lipoyl-[ACP] + 2 methionine + 7 NADP+ + 2 PAP [cytoplasm]. Genes: LIAS or LIPT2
- (MAR01960): 17alpha-hydroxypregnenolone + NADPH + O2 <=> acetate + dehydroepiandrosterone + H2O + NADP+ [endoplasmic reticulum]. Genes: BCO2 or CYP17A1
- (MAR02672): (6Z,9Z)-octadecadienoylcarnitine + CoA <=> (6Z,9Z)-octadecadienoyl-CoA + L-carnitine [cytoplasm]. Genes: CPT1C or CPT1A or CPT1B
- (MAR00263): ATP + CoA + oleate => AMP + oleoyl-CoA + PPi [cytoplasm]. Genes: SLC27A2 or ACSL1 or ACSBG1 or ACSBG2 or ACSL3 or ACSL4 or ACSL5 or ACSL6 or MEIKIN
- (MAR03309): (3S)-3-hydroxy-cis,cis-palmito-7,10-dienoyl-CoA + NAD+ => 3-oxo-cis,cis-7,10-hexadecadienoyl-CoA + H+ + NADH [peroxisome]. Genes: HSD17B4 and EHHADH and ACAA1
- (MAR08140): H2O + heptaglutamyl-folate(DHF) => glutamate + hexaglutamyl-folate(DHF) [lysosome]. Genes: GGH
- (MAR04131): alpha-D-galactose-1-phosphate + UDP-glucose <=> glucose-1-phosphate + UDP-galactose [cytoplasm]. Genes: GALT
- (MAR01125): 10,11-dihydro-12R-hydroxy-LTC4 + NADP+ <=> 12-oxo-c-LTB3 + H+ + NADPH [peroxisome]. Genes: CBR1 or CBR3 or DHRS4
- (MAR01122): 12-keto-LTB4 + GSH <=> 12-oxo-c-LTB3 [peroxisome]. Genes: GSTA1 or GSTA3 or GSTT2 or GSTA2 or GSTA4 or GSTA5 or GSTK1 or GSTM1 or GSTM2 or GSTM3 or GSTM4 or GSTM5 or GSTO1 or GSTO2 or GSTP1 or GSTT2B or HPGDS or GSTZ1 or MGST1 or MGST2 or MGST3 or PTGES
- (MAR07520): chondroitin sulfate C (GalNAc6S-GlcA) and D (GlcNAc6S-GlcA2S), precursor 1 + UDP-glucuronate => chondroitin sulfate C (GalNAc6S-GlcA), precursor 2 + H+ + UDP [Golgi apparatus]. Genes: CHSY3 or CHSY1 or CHPF or CHPF2
- (MAR02558): 15(R)-HpEPE => 15(S)-HpEPE [cytoplasm]
- (MAR07260): dehydrodolichol + H+ + NADPH => dolichol + NADP+ [cytoplasm]
- (MAR04473): 6-phospho-D-gluconate + NADP+ => CO2 + NADPH + ribulose-5-phosphate [endoplasmic reticulum]. Genes: PGD
- (MAR04248): H+ + oxo-xanthurenate <=> xanthurenate [cytoplasm]
- (MAR08333): GDP-L-fucose + V3Fuc-nLc6Cer => fucfuc132galacglcgal14acglcgalgluside heparan sulfate + GDP + H+ [Golgi apparatus]. Genes: FUT9
- (MAR09467): ADP + fructoseglycine-ketone-3-phosphate + H+ <=> ATP + fructoseglycine [cytoplasm]. Genes: NOL9 or FGGY or FN3K or FN3KRP or FAM20B
- (MAR04620): CoA + 3-Hydroxy Trans7,10-Hexadecadienoyl Carnitine <=> L-carnitine + 3-Hydroxy Trans7,10-Hexadecadienoyl Coenzyme A [cytoplasm]. Genes: CPT1C or CPT1A or CPT1B
- (MAR06641): H+ + NADPH + O2 + retinol => 4-hydroxyvitamin A1 + H2O + NADP+ [cytoplasm]. Genes: CYP26B1
- (MAR07328): G00020 + UDP-N-acetylglucosamine => G00021 + H+ + UDP [Golgi apparatus]. Genes: MGAT5
- (MAR05456): CoA + Succinyl Carnitine <=> L-carnitine + succinyl-CoA [cytoplasm]. Genes: CPT1C or CPT1A or CPT1B
- (MAR07888): ADP + dGTP <=> ATP + dGDP [nucleus]. Genes: NME1 or NME2
- (MAR04708): gamma-glutamyl-cysteine => 5-oxoproline + cysteine [cytoplasm]. Genes: GGACT or GGCT
- (MAR01012): 3 H+ + malonyl-CoA + 2 NADPH + octanoyl-CoA => CO2 + CoA + decanoyl-CoA + H2O + 2 NADP+ [cytoplasm]
- (MAR00156): AMP + butyryl-CoA + PPi <=> ATP + butyrate + CoA [cytoplasm]. Genes: ACSM1 or ACSM2A or ACSM2B or ACSM3 or ACSM4 or ACSM5
- (MAR08467): CDP + UDP <=> CMP + UTP [cytoplasm]. Genes: CMPK1
- (MAR07578): 2 H2O + n2m2mn => (alpha-D-mannosyl)2-beta-D-mannosyl-N-acetylglucosamine + 2 N-acetylglucosamine [lysosome]. Genes: HEXA or HEXB or HEXD
- (MAR02828): (3S)-3-hydroxydodec-cis-6-enoyl-CoA + NAD+ <=> 3-oxolaur-6-cis-enoyl-CoA + H+ + NADH [cytoplasm]
- (MAR00081): nLc5Cer + UDP-galactose => H+ + nLc6Cer + UDP [Golgi apparatus]. Genes: B3GNT3
- (MAR12440): H2O + 6'-exomethylene-lovastatin lactone form => H+ + 6'-exomethylene-lovastatin-acid form [cytoplasm]. Genes: PON3
- (MAR03434): 4,4-dimethyl-5alpha-cholesta-8-en-3-beta-ol + NADP+ <=> H+ + NADPH + 4,4-Dimethylcholesta-8(9),14-Dien-3Beta-Ol [endoplasmic reticulum]. Genes: TM7SF2
- (MAR07428): (alpha-D-mannosyl)2-beta-D-mannosyl-N-acetylglucosamine + 2 H2O => beta-1,4-mannose-N-acetylglucosamine + 2 mannose [lysosome]. Genes: MAN2B1 or MAN2B2 or MAN2C1
- (MAR01767): 4-cholesten-7alpha,27-diol-3-one + H+ + NADPH + O2 => 4-cholesten-7alpha,12alpha,27-triol-3-one + H2O + NADP+ [cytoplasm]. Genes: CYP8B1
- (MAR02966): AMP + eicosanoyl-CoA + PPi <=> ATP + CoA + eicosanoate [endoplasmic reticulum]. Genes: SLC27A2 or ACSL1 or ACSBG1 or ACSBG2 or ACSL3 or ACSL4 or ACSL5 or ACSL6 or MEIKIN
- (MAR00539): (9Z,12Z,15Z,18Z)-tetracosatetraenoyl-CoA + sn-glycerol-3-phosphate => 1-acylglycerol-3P-9,12,15,18-tetraco + CoA [cytoplasm]. Genes: GPAT2 or GPAT3 or GPAM or GPAT4
- (MAR06962): H2O + N1-acetylspermidine + O2 => acetamidopropanal + H2O2 + putrescine [peroxisome]. Genes: PAOX or SMOX
- (MAR04386): GDP + H+ + mannose-1-phosphate => GDP-mannose + Pi [cytoplasm]. Genes: GMPPA or AMIGO3 or GMPPB or RNF123
- (MAR04662): nicotinate D-ribonucleoside + Pi => H+ + nicotinate + ribose-1-phosphate [cytoplasm]. Genes: PNP
- (MAR00234): 7-hexadecenoyl-CoA + H2O => 7-palmitoleic acid + CoA + H+ [cytoplasm]. Genes: ACOT1 or ACOT2 or ACOT4 or ACOT6 or BAAT or ACOT7
- (MAR12329): H+ + SAH + Tacrolimus => 15-DMT or M-III, 15-O-desmethyl tacrolimus + SAM [endoplasmic reticulum]
- (MAR04471): H+ + NADH + thymine => dihydrothymine + NAD+ [mitochondrion]. Genes: DPYD
- (MAR12745): taurine + ibuprofen-CoA-S form => CoA + H+ + taurine conjugate of S-ibuprofen [cytoplasm]
- (MAR03913): H+ + leukotriene B4 + NADPH + O2 => 5,12,20-TriHETE + H2O + NADP+ [endoplasmic reticulum]. Genes: CYP4F2 or CYP4F3 or CYP4F22
- (MAR01770): 5beta-cholestan-7alpha,12alpha,27-triol-3-one + H+ + NADPH => 5beta-cholestane-3alpha,7alpha,12alpha,26-tetrol + NADP+ [cytoplasm]. Genes: AKR1C4
- (MAR05098): FAD + H2O + lauroyl-CoA => (S)-3-hydroxydodecanoyl-CoA + FADH2 [mitochondrion]. Genes: ACADM and ECHS1
- (MAR08480): deoxycytidine + H2O => deoxyuridine + NH3 [nucleus]. Genes: AICDA
- (MAR11010): asparagine + methionine + proline <=> 2 H2O + Asparaginyl-Methionyl-Proline [cytoplasm]
- (MAR05259): albumin + 608 ATP + 1216 H2O => 608 ADP + 63 alanine + 27 arginine + 17 asparagine + 36 aspartate + 35 cysteine + 62 glutamate + 20 glutamine + 13 glycine + 619 H+ + 16 histidine + 9 isoleucine + 64 leucine + 60 lysine + 7 methionine + 35 phenylalanine + 608 Pi + 24 proline + 28 serine + 29 threonine + 2 tryptophan + 19 tyrosine + 43 valine [lysosome]. Genes: CTSA or CTSB or CTSC or CTSD or CTSE or CTSF or CTSG or CTSH or CTSK or CTSL or CTSV or CTSO or CTSW or CTSZ or LGMN or NAPSA or TPP1 or CTSS
- (MAR00108/MAR11310): CoA + octadecenoylcarnitine(5) <=> L-carnitine + oleoyl-CoA [cytoplasm]. Genes: CPT1C or CPT1A or CPT1B
- (MAR08306): nLc7Cer + UDP-galactose => H+ + nLc8Cer + UDP [Golgi apparatus]. Genes: B3GNT3
- (MAR01505): 4alpha-carboxy-5alpha-cholesta-8,24-dien-3beta-ol + NADP+ => 5alpha-cholesta-8,24-dien-3-one + CO2 + H+ + NADPH [cytoplasm]. Genes: NSDHL
- (MAR00957): 14,15-EET + H2O => 14,15-DHET [cytoplasm]. Genes: EPHX1 or EPHX2
- (MAR08589): H2O + maltose => 2 glucose [lysosome]. Genes: GAA
- (MAR07350): keratan sulfate I biosynthesis, precursor 15 + UDP-N-acetylglucosamine => H+ + keratan sulfate I biosynthesis, precursor 16 + UDP [Golgi apparatus]. Genes: B3GNT2 or B3GNT3 or B3GNT4 or B3GNT7 or B3GNT8 or B4GAT1 or QTGAL
- (MAR07271): dolichyl-phosphate + GDP-mannose => dolichyl-phosphate-D-mannose + GDP [cytoplasm]. Genes: ALG12 or (DPM1 and DPM2 and DPM3)
- (MAR00246): 9-heptadecenoyl-CoA + H2O => 9-heptadecylenic acid + CoA + H+ [cytoplasm]. Genes: ACOT1 or ACOT2 or ACOT4 or ACOT6 or BAAT or ACOT7
- (MAR00479): DHAP + H+ + NADH => NAD+ + sn-glycerol-3-phosphate [cytoplasm]. Genes: GPD1 or GPD1L
- (MAR06543): 1-phosphatidyl-1D-myo-inositol-3-phosphate + H2O => PI pool + Pi [cytoplasm]. Genes: MTM1 or MTMR12
- (MAR06850): 3-monoiodo-L-thyronine + PAPS => 3-monoiodo-L-thyronine-4-O-sulfate + H+ + PAP [cytoplasm]. Genes: SULT1B1 or SULT1C2
- (MAR09531): 4-N-(n-acetyl-D-glucosaminyl)-protein + H2O => N-acetyl-beta-D-glucosaminylamine + peptide-L-aspartate [cytoplasm]. Genes: NGLY1
- (MAR00908): GDP-L-fucose + iso-nLc8Cer => GDP + H+ + monofucosyllactoisooctaosylceramide [cytoplasm]. Genes: FUT1 or FUT2
- (MAR02102): 17beta-estradiol-2,3-semiquinone + O2 => 17beta-estradiol-2,3-quinone + H+ + O2- [cytoplasm]
- (MAR05381): PAPS + thioredoxin => 2 H+ + oxidized thioredoxin + PAP + sulfite [cytoplasm]. Genes: SULT1A3
- (MAR04156): acetyl-CoA + ATP + HCO3- => ADP + H+ + malonyl-CoA + Pi [cytoplasm]. Genes: ACACA or ACACB
- (MAR08150): globoside + UDP-galactose => galactosylgloboside + H+ + UDP [Golgi apparatus]. Genes: B3GALT5
- (MAR01543): 4,4-dimethyl-5alpha-cholesta-8-en-3-beta-ol + H+ + NADPH + O2 => 4alpha-hydroxymethyl-4beta-methyl-5alpha-cholesta-8-en-3beta-ol + H2O + NADP+ [cytoplasm]. Genes: FAXDC2 or MSMO1
- (MAR00541): (4Z,7Z,10Z,13Z,16Z)-docosapentaenoyl-CoA + sn-glycerol-3-phosphate => 1-acylglycerol-3P-4,7,10,13,16-docosa + CoA [cytoplasm]. Genes: GPAT2 or GPAT3 or GPAM or GPAT4
- (MAR02746): CoA + gamma-linolenoylcarnitine <=> gamma-linolenoyl-CoA + L-carnitine [cytoplasm]. Genes: CPT1C or CPT1A or CPT1B
- (MAR02387): 3-oxo-docosa-7,10,13,16-all-cis-tetraenoyl-CoA + H+ + NADPH => 3(S)-hydroxy-docosa-7,10,13,16-all-cis-tetraenoyl-CoA + NADP+ [cytoplasm]. Genes: HSD17B12
- (MAR01027): 5,6-epoxytetraene + H2O <=> lipoxin A4 [endoplasmic reticulum]. Genes: EPHX1 or EPHX2
- (MAR08817): H2O + phosphatidylinositol-4,5-bisphosphate => 1-phosphatidyl-1D-myo-inositol-4-phosphate + Pi [nucleus]. Genes: INPP5B or INPP5E or OCRL or SYNJ1 or SYNJ2

Group: reactions without an EC number (part 26 of 27)
